Glycolysis in Kribbella amoyensis

Class: Carbohydrate degradation. Proteins placed by automatic annotation (unreviewed entries).

Sub-pathway: D-glyceraldehyde 3-phosphate and glycerone phosphate from D-glucose
Step 2 of 4: glucose-6-phosphate isomerase (EC 5.3.1.9). Genes: pgi (FB561_5593, A0A561BZR1)
  alpha-D-glucose 6-phosphate = beta-D-fructose 6-phosphate [RHEA:11816]
Step 3 of 4: diphosphate--fructose-6-phosphate 1-phosphotransferase (EC 2.7.1.90). Genes: pfp (FB561_1452, A0A561BNF6)
  beta-D-fructose 6-phosphate + diphosphate = beta-D-fructose 1,6-bisphosphate + phosphate + H(+) [RHEA:13613]
Step 4 of 4: fructose-bisphosphate aldolase (EC 4.1.2.13). Genes: FB561_1241 (A0A561BMU6)
  beta-D-fructose 1,6-bisphosphate = D-glyceraldehyde 3-phosphate + dihydroxyacetone phosphate [RHEA:14729]

Sub-pathway: D-glyceraldehyde 3-phosphate from glycerone phosphate
Step 1 of 1: triose-phosphate isomerase (EC 5.3.1.1). Genes: tpiA (FB561_5601, A0A561BZU4)
  D-glyceraldehyde 3-phosphate = dihydroxyacetone phosphate [RHEA:18585]

Sub-pathway: pyruvate from D-glyceraldehyde 3-phosphate
Step 2 of 5: phosphoglycerate kinase (EC 2.7.2.3). Genes: pgk (FB561_5602, A0A561BZS5)
  (2R)-3-phosphoglycerate + ATP = (2R)-3-phospho-glyceroyl phosphate + ADP [RHEA:14801]
Step 3 of 5: phosphoglycerate mutase (2,3-diphosphoglycerate-dependent) (EC 5.4.2.11); phosphoglycerate mutase (2,3-diphosphoglycerate-independent) (EC 5.4.2.12). Genes: gpmA (FB561_2679, A0A561BS20)
  (2R)-2-phosphoglycerate = (2R)-3-phosphoglycerate [RHEA:15901]
Step 4 of 5: phosphopyruvate hydratase (EC 4.2.1.11). Genes: eno (FB561_0018, A0A561BJE8)
  (2R)-2-phosphoglycerate = phosphoenolpyruvate + H2O [RHEA:10164]
Step 5 of 5: pyruvate kinase (EC 2.7.1.40). Genes: FB561_4855 (A0A561BXY1)
  pyruvate + ATP = phosphoenolpyruvate + ADP + H(+) [RHEA:18157]
